Pathway: RNA degradation - Aquabacter sp. L1I39
KEGG pathway aqi03018
Organism: Aquabacter sp. L1I39 (Prokaryotes > Bacteria > Alphaproteobacteria > Aquabacter)
The steps and any description are KEGG's general ones. This genome's genes are matched to them by orthology.
Class: Genetic Information Processing > Folding, sorting and degradation

Genes
  J5J86_21830: RNA degradosome polyphosphate kinase [K00937; EC 2.7.4.1]
  pnp (J5J86_07520): (GenBank) polyribonucleotide nucleotidyltransferase [K00962; EC 2.7.7.8]
  J5J86_21985: CCA tRNA nucleotidyltransferase [K00970; EC 2.7.7.19]
  eno (J5J86_12650): (GenBank) phosphopyruvate hydratase [K01689; EC 4.2.1.11]
  rho (J5J86_07920): transcription termination factor Rho [K03628]
  recQ (J5J86_17540): (GenBank) DNA helicase RecQ [K03654; EC 5.6.2.4]
  hfq (J5J86_12350): host factor-I protein [K03666]
  dnaK (J5J86_00350): molecular chaperone DnaK [K04043]
  groL (J5J86_17125): (GenBank) chaperonin GroEL [K04077; EC 5.6.1.7]
  groL (J5J86_20180): (GenBank) chaperonin GroEL [K04077; EC 5.6.1.7]
  J5J86_19070: DEAD/DEAH box helicase [K05592; EC 5.6.2.7]
  J5J86_22785: Rne/Rng family ribonuclease [K08300; EC 3.1.26.12]
  J5J86_23630: DEAD/DEAH box helicase [K11927; EC 5.6.2.7]
  rnr (J5J86_23200): (GenBank) ribonuclease R [K12573; EC 3.1.13.1]
  ppk2 (J5J86_05055): (GenBank) polyphosphate kinase 2 [K22468; EC 2.7.4.34]
